DTTP biosynthesis in Streptomyces violaceusniger

Class: Pyrimidine metabolism. Proteins placed by automatic annotation (unreviewed entries).

Member: thymidylate synthase (FAD) (EC 2.1.1.148). Genes: thyX (SVIO_077400, A0A4D4LF37)
  dUMP + (6R)-5,10-methylene-5,6,7,8-tetrahydrofolate + NADPH + H(+) = dTMP + (6S)-5,6,7,8-tetrahydrofolate + NADP(+) [RHEA:29043]
